A KEGG organism pathway
Organism: Thermosphaera chiliense (Prokaryotes > Archaea > Thermoproteota > Thermosphaera)
Genes are placed on KEGG's reference pathway by orthology. The organism may not use every step.
Only part of this genome's gene assignments is listed here.

[Reactions]
(S)-4-Amino-5-oxopentanoate => 5-Aminolevulinate. 5-Aminolevulinate <=> (S)-4-Amino-5-oxopentanoate (R02272, EC 5.4.3.8). Catalysed by glutamate-1-semialdehyde 2,1-aminomutase: IMZ38_06945.

Name of this pathway: Porphyrin metabolism - Thermosphaera chiliense
KEGG pathway tcs00860
Class: Metabolism > Metabolism of cofactors and vitamins
